CTP biosynthesis via de novo pathway in Halobiforma nitratireducens JCM 10879

Class: Pyrimidine metabolism. Proteins placed by automatic annotation (unreviewed entries).

Sub-pathway: UDP from UMP (UMPK route)
Step 1 of 1: UMP kinase (EC 2.7.4.22). Genes: pyrH (C446_13849, M0LMR5)
  UMP + ATP = UDP + ADP [RHEA:24400]

Sub-pathway: CTP from UDP
Step 2 of 2: CTP synthase (glutamine hydrolyzing) (EC 6.3.4.2). Genes: pyrG (C446_10095, M0M126)
  UTP + L-glutamine + ATP + H2O = CTP + L-glutamate + ADP + phosphate + 2 H(+) [RHEA:26426]
  UTP + NH4(+) + ATP = CTP + ADP + phosphate + 2 H(+) [RHEA:16597]
  L-glutamine + H2O = L-glutamate + NH4(+) [RHEA:15889]
